L-methionine biosynthesis via salvage pathway in Methyloprofundus sedimenti

Class: Amino-acid biosynthesis. Proteins placed by automatic annotation (unreviewed entries).

Sub-pathway: L-methionine from S-methyl-5-thio-alpha-D-ribose 1-phosphate
Step 1 of 6: S-methyl-5-thioribose-1-phosphate isomerase (EC 5.3.1.23). Genes: mtnA (AU255_06590, A0A1V8M7K6)
  5-(methylsulfanyl)-alpha-D-ribose 1-phosphate = 5-(methylsulfanyl)-D-ribulose 1-phosphate [RHEA:19989]
  5-deoxy-alpha-D-ribose 1-phosphate = 5-deoxy-D-ribulose 1-phosphate [RHEA:61296]
